Pathway: Pinene, camphor and geraniol degradation - Chryseobacterium nakagawai
KEGG pathway cnk00907
Organism: Chryseobacterium nakagawai (Prokaryotes > Bacteria > Bacteroidota > Chryseobacterium)
The steps and any description are KEGG's general ones. This genome's genes are matched to them by orthology.
Class: Metabolism > Metabolism of terpenoids and polyketides

[Reactions]
3-Hydroxy-3-(4-methylpent-3-en-1-yl)glutaryl-CoA => 7-Methyl-3-oxo-6-octenoyl-CoA. 3-Hydroxy-3-(4-methylpent-3-en-1-yl)glutaryl-CoA <=> 7-Methyl-3-oxo-6-octenoyl-CoA + Acetate (R08090, EC 4.1.3.4). Catalysed by hydroxymethylglutaryl-CoA lyase: EG343_14505.
7-Methyl-3-oxo-6-octenoyl-CoA => 5-Methylhex-4-enoyl-CoA. 7-Methyl-3-oxo-6-octenoyl-CoA + CoA <=> 5-Methylhex-4-enoyl-CoA + Acetyl-CoA (R08091, EC 2.3.1.16). Catalysed by acetyl-CoA acyltransferase: EG343_00535.
5-Methyl-3-oxo-4-hexenoyl-CoA => 3-Methylcrotonyl-CoA. 5-Methyl-3-oxo-4-hexenoyl-CoA + CoA <=> 3-Methylcrotonyl-CoA + Acetyl-CoA (R08095, EC 2.3.1.16). Catalysed by acetyl-CoA acyltransferase: EG343_00535.
